Protoporphyrin-IX biosynthesis in Vreelandella subterranea

Class: Porphyrin-containing compound metabolism. Proteins placed by automatic annotation (unreviewed entries).

Sub-pathway: 5-aminolevulinate from L-glutamyl-tRNA(Glu)
Step 1 of 2: glutamyl-tRNA reductase (EC 1.2.1.70). Genes: hemA (SAMN04487958_107110, A0A1H9UMX0)
  (S)-4-amino-5-oxopentanoate + tRNA(Glu) + NADP(+) = L-glutamyl-tRNA(Glu) + NADPH + H(+) [RHEA:12344]
Step 2 of 2: glutamate-1-semialdehyde 2,1-aminomutase (EC 5.4.3.8). Genes: hemL (SAMN04487958_101514, A0A1H9Q3N5)
  (S)-4-amino-5-oxopentanoate = 5-aminolevulinate [RHEA:14265]

Sub-pathway: coproporphyrinogen-III from 5-aminolevulinate
Step 1 of 4: porphobilinogen synthase (EC 4.2.1.24). Genes: SAMN04487958_103249 (A0A1H9SH89)
  2 5-aminolevulinate = porphobilinogen + 2 H2O + H(+) [RHEA:24064]
Step 2 of 4: hydroxymethylbilane synthase (EC 2.5.1.61). Genes: hemC (SAMN04487958_101424, A0A1H9PVB0)
  4 porphobilinogen + H2O = hydroxymethylbilane + 4 NH4(+) [RHEA:13185]
Step 3 of 4: uroporphyrinogen-III synthase (EC 4.2.1.75). Genes: SAMN04487958_101425 (A0A1H9PVJ5)
  hydroxymethylbilane = uroporphyrinogen III + H2O [RHEA:18965]
Step 4 of 4: uroporphyrinogen decarboxylase (EC 4.1.1.37). Genes: hemE (SAMN04487958_101353, A0A1H9PPF4)
  uroporphyrinogen III + 4 H(+) = coproporphyrinogen III + 4 CO2 [RHEA:19865]

Sub-pathway: protoporphyrinogen-IX from coproporphyrinogen-III (AdoMet route)
Step 1 of 1: coproporphyrinogen dehydrogenase (EC 1.3.98.3). Genes: SAMN04487958_103191 (A0A1H9SDJ8)
  coproporphyrinogen III + 2 S-adenosyl-L-methionine = protoporphyrinogen IX + 2 5'-deoxyadenosine + 2 L-methionine + 2 CO2 [RHEA:15425]

Sub-pathway: protoporphyrinogen-IX from coproporphyrinogen-III (O2 route)
Step 1 of 1: coproporphyrinogen oxidase (EC 1.3.3.3). Genes: hemF (SAMN04487958_10632, A0A1H9U419)
  coproporphyrinogen III + O2 + 2 H(+) = protoporphyrinogen IX + 2 CO2 + 2 H2O [RHEA:18257]

Sub-pathway: protoporphyrin-IX from protoporphyrinogen-IX
Step 1 of 1. Genes: SAMN04487958_101512 (A0A1H9Q318)
  protoporphyrinogen IX + 3 A = protoporphyrin IX + 3 AH2 [RHEA:62000]
